A KEGG organism pathway
Organism: Rummeliibacillus stabekisii (Prokaryotes > Bacteria > Bacilli > Rummeliibacillus)
The steps and any description are KEGG's general ones. This genome's genes are matched to them by orthology.
Only part of this genome's gene assignments is listed here.

## Reactions
* L-Selenocysteine => L-Alanine + Hydrogen selenide. L-Selenocysteine + Reduced acceptor <=> Hydrogen selenide + L-Alanine + Acceptor (R03599, EC 4.4.1.16). Catalysed by cysteine desulfurase / selenocysteine lyase: ATY39_09945.
* L-Selenocystathionine => Selenohomocysteine. L-Selenocystathionine + H2O <=> Selenohomocysteine + Ammonia + Pyruvate (R04941, EC 4.4.1.13). Catalysed by cysteine-S-conjugate beta-lyase: ATY39_09760.
* L-Selenomethionine => Selenomethionyl-tRNA(Met). ATP + L-Selenomethionine + tRNA(Met) <=> AMP + Diphosphate + Selenomethionyl-tRNA(Met) (R04773, EC 6.1.1.10). Catalysed by methionyl-tRNA synthetase: ATY39_15320.
* Selenite => Hydrogen selenide. Hydrogen selenide + 3 NADP+ + 3 H2O <=> Selenite + 3 NADPH + 5 H+ (R03596, EC 1.8.1.9). Catalysed by thioredoxin reductase (NADPH): ATY39_04365, ATY39_10390.
* Methylselenic acid => Methaneselenol. 2 NADPH + 2 H+ + Methylselenic acid <=> 2 NADP+ + 2 H2O + Methaneselenol (R09372, EC 1.8.1.9). Catalysed by thioredoxin reductase (NADPH): ATY39_04365, ATY39_10390.

The pathway described above: Selenocompound metabolism - Rummeliibacillus stabekisii
KEGG pathway rst00450
Class: Metabolism > Metabolism of other amino acids
